GDP-alpha-D-mannose biosynthesis in Scopus umbretta

Class: Nucleotide-sugar biosynthesis. Proteins placed by automatic annotation (unreviewed entries).

Sub-pathway: alpha-D-mannose 1-phosphate from D-fructose 6-phosphate
Step 1 of 2: mannose-6-phosphate isomerase (EC 5.3.1.8). Genes: Mpi (SCOUMB_R02561, A0A7L4I949)
  D-mannose 6-phosphate = D-fructose 6-phosphate [RHEA:12356]
Step 2 of 2: phosphomannomutase (EC 5.4.2.8). Genes: Pmm2 (SCOUMB_R05659, A0A7L4HVW6), Pmm1 (SCOUMB_R03903, A0A7L4IBY3)
  alpha-D-mannose 1-phosphate = D-mannose 6-phosphate [RHEA:11140]
